Propanoate degradation in Pararobbsia alpina

Class: Organic acid metabolism. Proteins placed by automatic annotation (unreviewed entries).

Member: aconitate hydratase (EC 4.2.1.3); 2-methylcitrate dehydratase (EC 4.2.1.79). Genes: prpD (LMG28138_01925, A0A6S7CAI5)
  citrate = D-threo-isocitrate [RHEA:10336]
  (2S,3S)-2-methylcitrate = 2-methyl-cis-aconitate + H2O [RHEA:17725]
Member: methylisocitrate lyase (EC 4.1.3.30). Genes: prpB_1 (LMG28138_01927, A0A6S7B2G6)
  (2S,3R)-3-hydroxybutane-1,2,3-tricarboxylate = pyruvate + succinate [RHEA:16809]
